Organism: Diploscapter pachys. Proteins placed by automatic annotation (unreviewed entries).

Other members. Genes: WR25_14069 (A0A2A2J6C7), WR25_20709 (A0A2A2J6S2), WR25_06110 (A0A2A2M0V6), WR25_22130 (A0A2A2M154)

Pathway: GDP-L-fucose biosynthesis via de novo pathway (nucleotide-sugar biosynthesis) in Diploscapter pachys.
